Coenzyme A biosynthesis in Brevibacillus gelatini

Class: Cofactor biosynthesis. Proteins placed by automatic annotation (unreviewed entries).

Sub-pathway: CoA from (R)-pantothenate
Step 1 of 5: pantothenate kinase (EC 2.7.1.33). Genes: coaA (EDM57_20680, A0A3M8AQP8), coaX (EDM57_13490, A0A3M8AYF0)
  (R)-pantothenate + ATP = (R)-4'-phosphopantothenate + ADP + H(+) [RHEA:16373]
Step 3 of 5: phosphopantothenoylcysteine decarboxylase (EC 4.1.1.36); phosphopantothenate--cysteine ligase (CTP) (EC 6.3.2.5). Genes: coaBC (EDM57_16675, A0A3M8AUL4)
  N-[(R)-4-phosphopantothenoyl]-L-cysteine + H(+) = (R)-4'-phosphopantetheine + CO2 [RHEA:16793]
  (R)-4'-phosphopantothenate + L-cysteine + CTP = N-[(R)-4-phosphopantothenoyl]-L-cysteine + CMP + diphosphate + H(+) [RHEA:19397]
Step 4 of 5: pantetheine-phosphate adenylyltransferase (EC 2.7.7.3). Genes: coaD (EDM57_16265, A0A3M8ATS7)
  (R)-4'-phosphopantetheine + ATP + H(+) = 3'-dephospho-CoA + diphosphate [RHEA:19801]
Step 5 of 5: dephospho-CoA kinase (EC 2.7.1.24). Genes: coaE (EDM57_11010, A0A3M8B091)
  3'-dephospho-CoA + ATP = ADP + CoA + H(+) [RHEA:18245]
